Organism: Calamus simplicifolius
Source: MapMan bin assignment (PLAZA 5.0)

CDC48-NPL4-UFD1 chaperone complex (9):
CALSI_Maker00001687 CALSI_Maker00003034 CALSI_Maker00028363 CALSI_Maker00028550 CALSI_Maker00040947 CALSI_Maker00041366 CALSI_Maker00045938 CALSI_Maker00048066 CALSI_Maker00048473

Subgroup 2 (48):
CALSI_Maker00040794, CALSI_Maker00009003, CALSI_Maker00033657, CALSI_Maker00027301, CALSI_Maker00005928, CALSI_Maker00046613, CALSI_Maker00031320, CALSI_Maker00020546, CALSI_Maker00005052, CALSI_Maker00031319, CALSI_Maker00048266, CALSI_Maker00034993, CALSI_Maker00012945, CALSI_Maker00024742, CALSI_Maker00014810, CALSI_Maker00013411, CALSI_Maker00042629, CALSI_Maker00034666, CALSI_Maker00044179, CALSI_Maker00007073, CALSI_Maker00045873, CALSI_Maker00038165, CALSI_Maker00015230, CALSI_Maker00022347, CALSI_Maker00033369,
CALSI_Maker00027358, CALSI_Maker00001416, CALSI_Maker00038257, CALSI_Maker00049576, CALSI_Maker00010979, CALSI_Maker00029936, CALSI_Maker00032343, CALSI_Maker00038346, CALSI_Maker00037566, CALSI_Maker00038166, CALSI_Maker00003569, CALSI_Maker00014809, CALSI_Maker00033462, CALSI_Maker00004779, CALSI_Maker00049251, CALSI_Maker00036190, CALSI_Maker00006380, CALSI_Maker00025778, CALSI_Maker00010646, CALSI_Maker00046472, CALSI_Maker00044978, CALSI_Maker00013792, CALSI_Maker00039524

Subgroup 3 (2):
CALSI_Maker00049362, CALSI_Maker00039093

Lipid (1):
CALSI_Maker00003889

Inner nuclear (1):
CALSI_Maker00020136

MapMan bin: Protein homeostasis > ubiquitin-proteasome system > membrane-associated protein degradation
Identifier: 19.2.4
Parent bin: Protein homeostasis > ubiquitin-proteasome system
Child terms with annotated genes: Protein homeostasis > ubiquitin-proteasome system > membrane-associated protein degradation > CDC48-NPL4-UFD1 chaperone complex (9); Protein homeostasis > ubiquitin-proteasome system > membrane-associated protein degradation > ER-associated protein degradation (ERAD) (48); Protein homeostasis > ubiquitin-proteasome system > membrane-associated protein degradation > chloroplast-associated protein degradation (CHLORAD) (2); Protein homeostasis > ubiquitin-proteasome system > membrane-associated protein degradation > lipid droplet-associated protein degradation (LDAD) (1); Protein homeostasis > ubiquitin-proteasome system > membrane-associated protein degradation > inner nuclear membrane-associated protein degradation (INMAD) (1)
